Organism: Brassica oleracea var. capitata
Source: Boleracea_capitataCyc enzyme list, placed on PMN pathways by enzyme name (computationally predicted pathway/genome database)

Reaction steps:
1. S-adenosyl-L-methionine + an L-histidine-[translation elongation factor 2] => a 2-[(3S)-3-amino-3-carboxypropyl]-L-histidine-[translation elongation factor 2] + S-methyl-5'-thioadenosine + H+ (EC 2.5.1.108)
   enzyme: 2-(3-amino-3-carboxypropyl)histidine synthase, encoded by Bol044501
2. 4 S-adenosyl-L-methionine + a 2-[(3S)-3-amino-3-carboxypropyl]-L-histidine-[translation elongation factor 2] => a diphthine methyl ester-[translation elongation factor 2] + 4 S-adenosyl-L-homocysteine + 3 H+ (EC 2.1.1.314)
   enzyme: diphthine synthase, encoded by Bol022054, Bol031465, Bol017962
3. a diphthine methyl ester-[translation elongation factor 2] + H2O => a diphthine-[translation elongation factor 2] + methanol + H+ (EC 3.1.1.97)
   enzyme: methylated diphthine methylhydrolase, encoded by Bol019409
4. a diphthine-[translation elongation factor 2] + ammonium + ATP => H+ + a diphthamide-[translation elongation factor 2] + AMP + diphosphate (EC 6.3.1.14)
   no enzyme is linked to this step in the database

Genes (5): Bol044501, Bol022054, Bol031465, Bol017962, Bol019409

The pathway described above is: diphthamide biosynthesis II (eukaryotes)

Identifier: PWY-7546
Pathway class: Diphthamide Biosynthesis
Evidence in the reference record: computational
